A KEGG organism pathway
Organism: Corynebacterium guangdongense (Prokaryotes > Bacteria > Actinomycetota > Corynebacterium)
The steps and any description are KEGG's general ones. This genome's genes are matched to them by orthology.

Interactions and regulation (reference wiring, genes placed by orthology)
- ptsI activates ptsO by phosphorylation.
- ptsO activates bglF by phosphorylation.
- bglF is linked to Arbutin 6-phosphate/Salicin 6-phosphate (relation type not given).
- pfkB is linked to beta-D-Fructose 1,6-bisphosphate (relation type not given).
- Arbutin/Salicin is linked to bglF (relation type not given).

Genes
- ptsI (CGUA_03955): Phosphoenolpyruvate-protein phosphotransferase [K08483; EC 2.7.3.9]
- ptsO (CGUA_07580): Phosphocarrier protein NPr [K02784]
- bglF (CGUA_03945): PTS system beta-glucoside-specific EIIBCA component [K02757; EC 2.7.1.-]
- pfkB (CGUA_07575): 6-phosphofructokinase isozyme 2 [K00882; EC 2.7.1.56]

The pathway described above: Phosphotransferase system (PTS) - Corynebacterium guangdongense
KEGG pathway cgf02060
Class: Environmental Information Processing > Membrane transport
